Organism: Pseudoleptotrichia goodfellowii JCM16774, genome GCF_007990505.1 (Fusobacteriota); 3 of 5 orthologous groups of one pathway present.

- DeoD, Purine-nucleoside phosphorylase (COG0813; EC 2.4.2.1): FVE72_RS06550 (WP_006808311.1, 236 aa), FVE72_RS06560 (WP_026737727.1, 236 aa)
- Apt, Adenine/guanine phosphoribosyltransferases (COG0503; EC 2.4.2.7): FVE72_RS00980 (WP_026736908.1, 176 aa)
- HptA, Hypoxanthine-guanine phosphoribosyltransferase (COG0634; EC 2.4.2.8): FVE72_RS05410 (WP_026737563.1, 184 aa), FVE72_RS07040 (WP_006806743.1, 182 aa)
Not found in this genome: XapA (COG0005), Hpt1 (COG2236)

Pathway or system: Purine salvage.
